Cell cycle organisation > cytokinesis > preprophase microtubule organization > microtubule-based motor protein (Kinesin-14)
Salvia bowleyana, MapMan bin assignment (PLAZA 5.0)

Identifier: 13.4.1.6
Parent bin: Cell cycle organisation > cytokinesis > preprophase microtubule organization

Genes assigned to this bin (2):
- SalBow1G6387
- SalBow8G2986
